One subsystem of EMBL GEMs Pseudorhodobacter ferrugineus DSM 5888, a genome-scale metabolic model of Pseudorhodobacter ferrugineus DSM 5888: 8 reactions and 6 genes.
The model file names no subsystems; reactions are grouped by the subsystem or pathway that their identifiers have in BiGG, VMH, KEGG or MetaCyc, so a group may be only a fragment of its pathway.

reaction | equation | compartment | EC | gene rule | PMID
4 hydroxyphenylacetate 3 monooxygenase FADH2 | FADH2 + O2 + 4-Hydroxyphenylacetate -> FAD + H2O + 3-4-Dihydroxyphenylacetate | cytosol | 1.14.14.9 | WP_028913672.1 | -
3 4 dihydroxyphenylacetate 2 3 dioxygenase | O2 + 3-4-Dihydroxyphenylacetate -> H+ + 2-Hydroxy-5-carboxymethylmuconate-Semialdehyde | cytosol | 1.13.11.15 | - | -
4 carboxy 2 hydroxymuconate 6 semialdehyde dehydrogenase | H2O + NAD+ + 2-Hydroxy-5-carboxymethylmuconate-Semialdehyde -> 2 H+ + NADH + 5-Carboxymethyl-2-hydroxymuconate | cytosol | 1.2.1.60 | WP_022702599.1 or WP_022703248.1 | -
5 carboxymethyl 2 hydroxymuconate delta isomerase | 5-Carboxymethyl-2-hydroxymuconate -> 5-Carboxy-2-oxohept-3-enedioate | cytosol | 5.3.3.10 | - | -
5 carboxy 2 oxohept 3 enedioate decarboxylation | H+ + 5-Carboxy-2-oxohept-3-enedioate -> CO2 + 2-Hydroxyhepta-2-4-dienedioate | cytosol | - | WP_022703953.1 | -
2hh24dd hydratase | H2O + 2-Hydroxyhepta-2-4-dienedioate -> 4-Hydroxy-2-ketopimelate | cytosol | - | - | -
4h2kpi Lyase | 4-Hydroxy-2-ketopimelate -> Pyruvate + Succinic semialdehyde | cytosol | 4.1.2.52 | WP_022702524.1 | -
4 hydroxyphenylacetate 3 monooxygenase nadh | H+ + NADH + O2 + 4-Hydroxyphenylacetate -> H2O + NAD+ + 3-4-Dihydroxyphenylacetate | cytosol | 1.14.14.9 | WP_022702886.1 or WP_028913672.1 | -

Subsystem: 4 hydroxyphenylacetate catabolism